Butanoate metabolism in Peptoniphilus lacrimalis 315-B

Class: Lipid metabolism. Proteins placed by automatic annotation (unreviewed entries).

Member. Genes: HMPREF0628_0831 (D1VTU7)
  butanoate + acetyl-CoA = butanoyl-CoA + acetate [RHEA:30071]
Other members. Genes: hbd (HMPREF0628_1627, D1VRN0)
